Metabolic network rhea_HYPBU of Hyperthermus butylicus (strain DSM 5456 / JCM 9403 / PLM1-5): one group of reactions.

- arginine decarboxylase: CO2 + agmatine <=> H(+) + L-arginine [generic compartment 1]. Genes: speD

Group: Lyases: carbon-carbon lyases (EC 4.1)
